L-methionine biosynthesis via de novo pathway in Serinicoccus hydrothermalis

Class: Amino-acid biosynthesis. Proteins placed by automatic annotation (unreviewed entries).

Sub-pathway: L-homocysteine from O-succinyl-L-homoserine
Step 1 of 1. Genes: metZ (SGUI_2433, A0A1B1NEE5)
  O-succinyl-L-homoserine + hydrogen sulfide = L-homocysteine + succinate [RHEA:27826]

Sub-pathway: L-homoserine from L-aspartate
Step 1 of 3: aspartate kinase (EC 2.7.2.4). Genes: SGUI_3155 (A0A1B1NGM1)
  L-aspartate + ATP = 4-phospho-L-aspartate + ADP [RHEA:23776]
Step 2 of 3: aspartate-semialdehyde dehydrogenase (EC 1.2.1.11). Genes: asd (SGUI_3154, A0A1B1NGK7)
  L-aspartate 4-semialdehyde + phosphate + NADP(+) = 4-phospho-L-aspartate + NADPH + H(+) [RHEA:24284]
Step 3 of 3: homoserine dehydrogenase (EC 1.1.1.3). Genes: SGUI_1265 (A0A1B1NB65)
  L-homoserine + NAD(+) = L-aspartate 4-semialdehyde + NADH + H(+) [RHEA:15757]
  L-homoserine + NADP(+) = L-aspartate 4-semialdehyde + NADPH + H(+) [RHEA:15761]

Sub-pathway: L-methionine from L-homocysteine (MetH route)
Step 1 of 1: methionine synthase (EC 2.1.1.13). Genes: SGUI_2588 (A0A1B1NEW7)
  (6S)-5-methyl-5,6,7,8-tetrahydrofolate + L-homocysteine = (6S)-5,6,7,8-tetrahydrofolate + L-methionine [RHEA:11172]

Sub-pathway: O-acetyl-L-homoserine from L-homoserine
Step 1 of 1: homoserine O-acetyltransferase (EC 2.3.1.31). Genes: metXA (SGUI_2539, A0A1B1NEZ5)
  L-homoserine + acetyl-CoA = O-acetyl-L-homoserine + CoA [RHEA:13701]
